A KEGG organism pathway
Organism: Mangrovibacter phragmitis (Prokaryotes > Bacteria > Enterobacteria > Mangrovibacter)
The steps and any description are KEGG's general ones. This genome's genes are matched to them by orthology.

Reactions:
- Urea => Urea-1-carboxylate. ATP + Urea + HCO3- <=> ADP + Orthophosphate + Urea-1-carboxylate (R00774, EC 6.3.4.6). Catalysed by urea/guanidine carboxylase: uca (MPHASIOC01_001182), uca (MPHASIOC01_004267).
- Urea-1-carboxylate => CO2. Urea-1-carboxylate + H2O <=> 2 CO2 + 2 Ammonia (R00005, EC 3.5.1.54). Catalysed by allophanate hydrolase: atzF (MPHASIOC01_001181).
- ATP + Guanidine + HCO3- <=> ADP + Orthophosphate + Carboxyguanidine (R13626, EC 6.3.4.26). Catalysed by urea/guanidine carboxylase: uca.

Name of this pathway: Atrazine degradation - Mangrovibacter phragmitis
KEGG pathway mphg00791
Class: Metabolism > Xenobiotics biodegradation and metabolism
